Organism: Cognatiluteimonas weifangensis. Proteins placed by automatic annotation (unreviewed entries).

Member: 4-hydroxybenzoate polyprenyltransferase (EC 2.5.1.39). Genes: ubiA (D0Y53_03505, A0A372DPH9)
  all-trans-octaprenyl diphosphate + 4-hydroxybenzoate = 4-hydroxy-3-(all-trans-octaprenyl)benzoate + diphosphate [RHEA:27782]
Member: 2-methoxy-6-polyprenyl-1,4-benzoquinol methylase (EC 2.1.1.201); demethylmenaquinone methyltransferase (EC 2.1.1.163). Genes: ubiE (D0Y53_04650, A0A372DQ18)
  a 2-methoxy-6-(all-trans-polyprenyl)benzene-1,4-diol + S-adenosyl-L-methionine = a 5-methoxy-2-methyl-3-(all-trans-polyprenyl)benzene-1,4-diol + S-adenosyl-L-homocysteine + H(+) [RHEA:28286]
  a 2-demethylmenaquinol + S-adenosyl-L-methionine = a menaquinol + S-adenosyl-L-homocysteine + H(+) [RHEA:42640]
Member: 3-demethylubiquinol 3-O-methyltransferase (EC 2.1.1.64); 2-polyprenyl-6-hydroxyphenol methylase (EC 2.1.1.222). Genes: ubiG (D0Y53_06385, A0A372DMN3), ubiG (D0Y53_05480, A0A372DP41)
  a 3-demethylubiquinol + S-adenosyl-L-methionine = a ubiquinol + S-adenosyl-L-homocysteine + H(+) [RHEA:44380]
  a 3-(all-trans-polyprenyl)benzene-1,2-diol + S-adenosyl-L-methionine = a 2-methoxy-6-(all-trans-polyprenyl)phenol + S-adenosyl-L-homocysteine + H(+) [RHEA:31411]
Member: 3-demethoxyubiquinol 3-hydroxylase (EC 1.14.99.60). Genes: coq7 (D0Y53_07740, A0A372DLY4)
  a 5-methoxy-2-methyl-3-(all-trans-polyprenyl)benzene-1,4-diol + AH2 + O2 = a 3-demethylubiquinol + A + H2O [RHEA:50908]
Other members. Genes: D0Y53_09870 (A0A372DJQ1), D0Y53_09875 (A0A372DJY0), ubiB (D0Y53_04145, A0A372DPM8), ubiK (D0Y53_04245, A0A372DPX0), ubiJ (D0Y53_04140, A0A372DQA0)

Pathway: ubiquinone biosynthesis (cofactor biosynthesis) in Cognatiluteimonas weifangensis.
